# RNA polymerase - Spathaspora passalidarum
KEGG pathway spaa03020
Organism: Spathaspora passalidarum (Eukaryotes > Fungi > Ascomycetes > Pichiomycetes)
Projected from a reference pathway through KEGG orthologs, so not all of it need apply to this organism.
Class: Genetic Information Processing > Transcription

Genes:
* RPB2 (SPAPADRAFT_53113): DNA-dependent RNA polymerase II [K03010; EC 2.7.7.6]
* SPAPADRAFT_134208: hypothetical protein [K03006; EC 2.7.7.6]
* SPAPADRAFT_58923: hypothetical protein [K03011]
* SPAPADRAFT_69148: RNA polymerase II core subunit [K03008]
* SPAPADRAFT_136337: RNA polymerase II fourth largest subunit [K03012]
* SPAPADRAFT_130861: RNA polymerase II subunit [K03015]
* SPAPADRAFT_54934: hypothetical protein [K03017]
* SPAPADRAFT_70306: DNA-directed RNA polymerase [K03021; EC 2.7.7.6]
* SPAPADRAFT_48749: DNA-directed RNA polymerase III subunit C1 [K03018; EC 2.7.7.6]
* SPAPADRAFT_59793: hypothetical protein [K03020]
* SPAPADRAFT_60633: RNA polymerase III (C) subunit [K03027]
* RPC3 (SPAPADRAFT_70500): DNA-directed RNA polymerase III subunit RPC3 [K03023]
* SPAPADRAFT_58243: hypothetical protein [K03026]
* SPAPADRAFT_63739: hypothetical protein [K14721]
* SPAPADRAFT_63321: 34-kDa subunit of RNA polymerase III (C) [K03025]
* SPAPADRAFT_59834: hypothetical protein [K03024]
* SPAPADRAFT_48138: subunit of RNA polymerase [K03022]
* SPAPADRAFT_52295: hypothetical protein [K25304]
* SPAPADRAFT_60072: hypothetical protein [K03019]
* SPAPADRAFT_144076: hypothetical protein [K03002; EC 2.7.7.6]
* SPAPADRAFT_139497: DNA-directed RNA polymerase I 190 kDa polypeptide [K02999; EC 2.7.7.6]
* SPAPADRAFT_150584: hypothetical protein [K03000]
* SPAPADRAFT_61386: hypothetical protein [K03003]
* SPAPADRAFT_59866: hypothetical protein [K03004]
* SPAPADRAFT_60984: RNA polymerase I alpha subunit [K03005]
* SPAPADRAFT_61607: DNA-directed RNA polymerases II 24 kDa polypeptide [K03013]
* SPAPADRAFT_61250: hypothetical protein [K03014]
* SPAPADRAFT_59580: 16-kDa RNA polymerase subunit [K03016]
* SPAPADRAFT_61683: DNA-directed RNA polymerases I [K03009]
* SPAPADRAFT_58612: DNA-directed RNA polymerase II subunit L [K03007]
